# Dab2
Organism: Mus musculus (translated from human by orthology)
Identifier: A0A0R4J104

Regulation collected from pathway and interaction resources:
- Prkca acts on Dab2 [BEL-Large-Corpus, HPRD, NetworKIN, PhosphoNetworks, PhosphoSite, Sparser, phosphoELM; PMID 10542228, 11812785, 17570479, 15212693, 33557943]
- Prkcd (Protein kinase C delta type) inhibits (majority of sources) or activates Dab2 [BEL-Large-Corpus, CancerCellMap, Cui2007, HPRD, PhosphoPoint, PhosphoSite, REACH, SIGNOR, Wang, iPTMnet, phosphoELM; PMID 10542228, 11812785, 15280374, 30845955]
- Prkcg (Protein kinase C gamma type) activates Dab2 [CancerCellMap, Cui2007, HPRD, PhosphoPoint, PhosphoSite, REACH, SIGNOR, Wang, iPTMnet, phosphoELM; PMID 10542228, 11812785, 30845955]
- Camk2g (Calcium/calmodulin-dependent protein kinase type II subunit gamma) acts on Dab2 [PhosphoSite; PMID 28876503, 33557943]
- Cdk1 (Cyclin-dependent kinase 1) acts on Dab2 [HPRD, InnateDB, PhosphoPoint, SPIKE; PMID 12881709, 16713569]
- Csk (Tyrosine-protein kinase CSK) acts on Dab2 [HPRD, PhosphoPoint, SPIKE; PMID 12473651, 16713569]
- Fgr (Tyrosine-protein kinase Fgr) acts on Dab2 [HPRD, PhosphoPoint, SPIKE; PMID 12473651, 16713569]
- Prkcb (Protein kinase C beta type) acts on Dab2 [BEL-Large-Corpus, CancerCellMap, HPRD, PhosphoPoint, PhosphoSite, SIGNOR, iPTMnet, phosphoELM; PMID 10542228, 11812785]
- Src (Proto-oncogene tyrosine-protein kinase Src) acts on Dab2 [HPRD, PhosphoPoint, SPIKE; PMID 12473651, 16713569]
- Tgfbr1 (TGF-beta receptor type-1) acts on Dab2 [Cui2007, HPRD, NetPath, PhosphoPoint, SPIKE, Wang; PMID 11387212, 16713569]
- Tgfbr2 (TGF-beta receptor type-2) acts on Dab2 [CancerCellMap, Cui2007, HPRD, NetPath, PhosphoPoint, SPIKE, Wang; PMID 11387212, 16713569]
- Signalling regulators without a cited paper, each acts on Dab2: Prkce [HPRD, PhosphoSite, phosphoELM]; Rock2 [PhosphoSite]
- Signalling regulators without a cited paper, each activates Dab2: Sh3gl2 [Cui2007, Wang]
- Gata6 (Transcription factor GATA-6) induces transcription of Dab2 [ExTRI, GEREDB, TRRUST, DoRothEA confidence D; PMID 10779506, 16024609]
- Ar (Androgen receptor) regulates transcription of Dab2 [HTRIdb; PMID 20610535]
- E2f4 (Transcription factor E2F4) regulates transcription of Dab2 [HTRIdb; PMID 17531812]
- Foxo3 (Forkhead box protein O3) induces transcription of Dab2 [TFactS; PMID 18239069]
- Foxp3 (Forkhead box protein P3) induces transcription of Dab2 [ExTRI, NTNU.Curated; PMID 19767570]
- Spi1 (Transcription factor PU.1) induces transcription of Dab2 [ARACNe-GTEx, ExTRI, FANTOM4, RegNetwork, TRED, DoRothEA confidence A; PMID 11823414]
- Vhl (von Hippel-Lindau disease tumor suppressor) induces transcription of Dab2 [SIGNOR, TRRUST; PMID 15824735]
- Binding partners, no direction known: Ap2a2 [BioGRID, LMPID; PMID 11247302]; Ap2m1 [HPRD, SPIKE; PMID 11247302, 16713569]; Camk2a [Cui2007, Wang]; Clca1 [Cui2007, Wang]; Cox5b [Cui2007, Wang]; Dip2a [HPRD, SPIKE; PMID 11812785, 16713569]; Fyn [DOMINO, SPIKE; PMID 17474147]; Grb2 [BioGRID, HPRD, Lit-BM-17, SPIKE; PMID 10542228, 11371563, 9569023, 17474147, 20936779, 22323290, 16713569]; Mib1 [HPRD, SPIKE; PMID 11812785, 16713569]; Myo6 [BioGRID, HINT, HPRD, Lit-BM-17, SPIKE; PMID 17187061, 11906161, 11967127, 15837803, 18429820, 19805065, 31744880, 33372034, 19855435, 22323290, 16713569]; Nck1 [DOMINO, SPIKE; PMID 17474147]; Pik3r1 [DOMINO, SPIKE; PMID 17474147]; Pin1 [HPRD, InnateDB, SPIKE; PMID 12881709, 16713569]; Pin1rt1 [HPRD, InnateDB, SPIKE; PMID 12881709, 16713569]; Sh3kbp1 [ELM, Lit-BM-17; PMID 14596919]; Smad1 [Cui2007, Wang]; Smurf2 [HPRD, SPIKE; PMID 15231748, 16713569]